One subsystem of AGORA2 Parabacteroides distasonis ERR1022330, a genome-scale metabolic model of Parabacteroides distasonis ERR1022330, version 2.01: 19 reactions and 17 genes.
Reactions are grouped by the subsystem they have in other AGORA2 strains.

1. 5-deoxyadenosine nuclosidase
   5-Deoxyadenosine + H2O -> 5-deoxyribose + Adenine  (cytoplasm)

2. acetylglutamate kinase, EC 2.7.2.8
   N-acetyl-L-glutamate(2-) + ATP -> N-acetyl-L-gamma-glutamyl phosphate(3-) + ADP  (cytoplasm)
   Genes: ERR1022330.contigs.RAST.CDS.393

3. N-acetylornithine carbamoyltransferase, EC 2.1.3.9
   N(2)-acetyl-L-ornithine + Carbamoyl phosphate -> N-Acetyl-L-citrulline + phosphate  (cytoplasm)
   Genes: ERR1022330.contigs.RAST.CDS.3059

4. acetylornithine transaminase, EC 2.6.1.11
   N(2)-acetyl-L-ornithine + 2-Oxoglutarate <-> 2-acetamido-5-oxopentanoate + L-glutamate  (cytoplasm)
   Genes: ERR1022330.contigs.RAST.CDS.862

5. glutamate 5-kinase, EC 2.7.2.11
   ATP + L-glutamate -> ADP + L-Glutamate 5-phosphate  (cytoplasm)
   Genes: ERR1022330.contigs.RAST.CDS.3062

6. Glutamate-5-semialdehyde dehydrogenase, reversible, EC 1.2.1.41
   L-Glutamate 5-phosphate + H+ + NADPH <-> L-Glutamate 5-semialdehyde + NADP+ + phosphate  (cytoplasm)
   Genes: ERR1022330.contigs.RAST.CDS.3061

7. Adenosylmethionine Decarboxylase, EC 4.1.1.50
   S-Adenosyl-L-methionine + H+ -> S-Adenosylmethioninamine + CO2  (cytoplasm)

8. Agmantine deiminase, EC 3.5.3.12
   agmatinium(2+) + H2O -> N-Carbamoylputrescine + Ammonium  (cytoplasm)
   Genes: ERR1022330.contigs.RAST.CDS.4111

9. L-Erythro-4-Hydroxyglutamate:2-Oxoglutarate Aminotransferase, EC 2.6.1.1
   2-Oxoglutarate + erythro-4-hydroxy-L-glutamate(1-) -> 4-hydroxy-2-oxoglutarate(2-) + L-glutamate  (cytoplasm)
   Genes: ERR1022330.contigs.RAST.CDS.1001 or ERR1022330.contigs.RAST.CDS.333 or ERR1022330.contigs.RAST.CDS.1260 or ERR1022330.contigs.RAST.CDS.3954 or ERR1022330.contigs.RAST.CDS.4044 or ERR1022330.contigs.RAST.CDS.2120

10. 2-dehydro-3-deoxy-phosphogluconate aldolase, EC 4.1.2.14
   4-hydroxy-2-oxoglutarate(2-) <-> glyoxylate + Pyruvate  (cytoplasm)
   Genes: ERR1022330.contigs.RAST.CDS.3310 and ERR1022330.contigs.RAST.CDS.3310

11. Hydroxyproline dehydratase
   trans-4-hydroxy-L-proline -> 1-Pyrroline-5-carboxylate + H2O + H+  (cytoplasm)

12. Pyrroline-5-Carboxylate Reductase, EC 1.5.1.2
   1-Pyrroline-5-carboxylate + 2 H+ + NADPH -> NADP+ + L-proline  (cytoplasm)

13. L-ProlineNADP+ 5-oxidoreductase, EC 1.5.1.2
   NADP+ + L-proline <-> 1-Pyrroline-5-carboxylate + 2 H+ + NADPH  (cytoplasm)
   Genes: ERR1022330.contigs.RAST.CDS.3069

14. L-ProlineNAD+ 5-Oxidoreductase, EC 1.5.1.2, 1.5.99.8
   NAD+ + L-proline -> 1-Pyrroline-5-carboxylate + 2 H+ + NADH  (cytoplasm)
   Genes: ERR1022330.contigs.RAST.CDS.3069

15. methylthioadenosine nucleosidase, EC 3.2.2.16
   5-Methylthioadenosine + H2O -> 5-Methylthio-D-ribose + Adenine  (cytoplasm)

16. 5-Methylthioribose-1-Phosphate Isomerase, EC 5.3.1.23
   5-Methylthio-5-deoxy-D-ribose 1-phosphate <-> 5-Methylthio-5-deoxy-D-ribulose 1-phosphate  (cytoplasm)
   Genes: ERR1022330.contigs.RAST.CDS.3043

17. ornithine transaminase, EC 2.6.1.13
   2-Oxoglutarate + Ornithine -> L-Glutamate 5-semialdehyde + L-glutamate  (cytoplasm)
   Genes: ERR1022330.contigs.RAST.CDS.664

18. Spermidine acetyltransferase, EC 2.3.1.57
   Acetyl-CoA + Spermidine -> N(1)-acetylspermidinium(2+) + CoA + H+  (cytoplasm)
   Genes: ERR1022330.contigs.RAST.CDS.1003

19. Spermidine acetyltransferase (N8), EC 2.3.1.57, 2.6.1.29
   Acetyl-CoA + Spermidine -> CoA + H+ + N(8)-acetylspermidinium(2+)  (cytoplasm)
   Genes: ERR1022330.contigs.RAST.CDS.1003

Subsystem: Arginine and proline metabolism